# Photosynthesis > calvin cycle > phosphoribulokinase

Organism: Brassica rapa
Source: MapMan bin assignment (PLAZA 5.0)

Genes assigned to this bin (3):
- BraA05t21415Z
- BraA08t32935Z
- BraA09t38959Z

Identifier: 1.2.11
Parent bin: Photosynthesis > calvin cycle
